Glycerophospholipid metabolism in Polynucleobacter asymbioticus QLW P1DMWA 1
Subsystem of EMBL GEMs Polynucleobacter asymbioticus QLW P1DMWA 1, a genome-scale metabolic model of Polynucleobacter asymbioticus QLW P1DMWA 1. It holds 140 reactions and 15 genes.
The model file names no subsystems; reactions are grouped by the subsystem or pathway that their identifiers have in BiGG, VMH, KEGG or MetaCyc, so a group may be only a fragment of its pathway.

- 2-Acyl-sn-glycero-3-phosphoethanolamine (n-C18:1) + ATP + Octadecenoate (n-C18:1) => AMP + Phosphatidylethanolamine (dioctadec-11-enoyl, n-C18:1) + Diphosphate in the cytosol. 2-acyl-glycerophospho-ethanolamine acyltransferase (n-C18:1), no gene assigned.
- 2-Acyl-sn-glycero-3-phosphoglycerol (n-C18:1) + ATP + Octadecenoate (n-C18:1) => AMP + Phosphatidylglycerol (dioctadec-11-enoyl, n-C18:1) + Diphosphate in the cytosol. 2-acyl-glycerophospho-glycerol acyltransferase (n-C18:1), no gene assigned.
- Dodecanoyl-ACP (n-C12:0ACP) + H+ + Phosphate => Acyl carrier protein + Dodecanoly-phosphate (n-C12:0) in the cytosol. Acyl-(acyl carrier protein):phosphate acyltransferase (C12:0), encoded by WP_011902242.1 or (WP_011902242.1 and WP_011902246.1).
- Dodecanoly-phosphate (n-C12:0) + Glycerol 3-phosphate => 1-dodecanoyl-sn-glycerol 3-phosphate + H+ + Phosphate in the cytosol. Acyl-phosphate:glycerol-3-phosphate acyltransferase (C12:0), encoded by WP_011902139.1.
- 1-dodecanoyl-sn-glycerol 3-phosphate + Dodecanoyl-ACP (n-C12:0ACP) => Acyl carrier protein + 1,2-didodecanoyl-sn-glycerol 3-phosphate in the cytosol. 1-tetradecanoyl-sn-glycerol 3-phosphate O-acyltransferase (n-C12:0) (EC 2.3.1.51), encoded by WP_011903421.1 or WP_011903701.1.
- CTP + H+ + 1,2-didodecanoyl-sn-glycerol 3-phosphate => CDP-1,2-didodecanoylglycerol + Diphosphate in the cytosol. CDP-diacylglycerol synthetase (n-C12:0) (EC 2.7.7.41), encoded by WP_011903283.1.
- CDP-1,2-didodecanoylglycerol + Glycerol 3-phosphate => CMP + H+ + Phosphatidylglycerophosphate (didodecanoyl, n-C12:0) in the cytosol. Phosphatidylglycerol synthase (n-C12:0) (EC 2.7.8.5), encoded by WP_011902261.1.
- H2O + Phosphatidylglycerophosphate (didodecanoyl, n-C12:0) => Phosphatidylglycerol (didodecanoyl, n-C12:0) + Phosphate in the cytosol. Phosphatidylglycerol phosphate phosphatase (n-C14:0) (EC 3.1.3.27), encoded by WP_011902068.1.
- CDP-1,2-didodecanoylglycerol + L-Serine => CMP + H+ + Phosphatidylserine (didodecanoyl, n-C12:0) in the cytosol. Phosphatidylserine syntase (n-C12:0) (EC 2.7.8.8), encoded by WP_011902900.1.
- H+ + Phosphatidylserine (didodecanoyl, n-C12:0) => CO2 + Phosphatidylethanolamine (didodecanoyl, n-C12:0) in the cytosol. Phosphatidylserine decarboxylase (n-C12:0) (EC 4.1.1.65), encoded by WP_011902901.1.
- H2O + 1,2-didodecanoyl-sn-glycerol 3-phosphate => 1,2-Diacyl-sn-glycerol (didodecanoyl, n-C12:0) + Phosphate in the cytosol. Phosphatidate phosphatase (n-C12:0), no gene assigned.
- 1,2-Diacyl-sn-glycerol (didodecanoyl, n-C12:0) + ATP => ADP + H+ + 1,2-didodecanoyl-sn-glycerol 3-phosphate in the cytosol. Diacylglycerol kinase (n-C12:0), encoded by WP_011903424.1.
- H+ + Myristoyl-ACP (n-C14:0ACP) + Phosphate => Acyl carrier protein + Tetradecanoyl-phosphate (n-C14:0) in the cytosol. Acyl-(acyl carrier protein):phosphate acyltransferase (C14:0), encoded by WP_011902242.1 or (WP_011902242.1 and WP_011902246.1).
- Glycerol 3-phosphate + Tetradecanoyl-phosphate (n-C14:0) => 1-tetradecanoyl-sn-glycerol 3-phosphate + H+ + Phosphate in the cytosol. Acyl-phosphate:glycerol-3-phosphate acyltransferase (C14:0), encoded by WP_011902139.1.
- 1-tetradecanoyl-sn-glycerol 3-phosphate + Myristoyl-ACP (n-C14:0ACP) => Acyl carrier protein + 1,2-ditetradecanoyl-sn-glycerol 3-phosphate in the cytosol. 1-tetradecanoyl-sn-glycerol 3-phosphate O-acyltransferase (n-C14:0) (EC 2.3.1.51), encoded by WP_011903421.1 or WP_011903701.1.
- CTP + H+ + 1,2-ditetradecanoyl-sn-glycerol 3-phosphate => CDP-1,2-ditetradecanoylglycerol + Diphosphate in the cytosol. CDP-diacylglycerol synthetase (n-C14:0) (EC 2.7.7.41), encoded by WP_011903283.1.
- CDP-1,2-ditetradecanoylglycerol + Glycerol 3-phosphate => CMP + H+ + Phosphatidylglycerophosphate (ditetradecanoyl, n-C14:0) in the cytosol. Phosphatidylglycerol synthase (n-C14:0), encoded by WP_011902261.1.
- H2O + Phosphatidylglycerophosphate (ditetradecanoyl, n-C14:0) => Phosphatidylglycerol (ditetradecanoyl, n-C14:0) + Phosphate in the cytosol. Phosphatidylglycerol phosphate phosphatase (n-C14:0), encoded by WP_011902068.1.
- H2O + 1,2-ditetradecanoyl-sn-glycerol 3-phosphate => 1,2-Diacyl-sn-glycerol (ditetradecanoyl, n-C14:0) + Phosphate in the cytosol. Phosphatidate phosphatase (n-C14:0), no gene assigned.
- 1,2-Diacyl-sn-glycerol (ditetradecanoyl, n-C14:0) + ATP => ADP + H+ + 1,2-ditetradecanoyl-sn-glycerol 3-phosphate in the cytosol. Diacylglycerol kinase (n-C14:0), encoded by WP_011903424.1.
- H+ + Phosphate + Cis-tetradec-7-enoyl-[acyl-carrier protein] (n-C14:1) => Acyl carrier protein + Tetradecanoyl-phosphate (n-C14:1) in the cytosol. Acyl-(acyl carrier protein):phosphate acyltransferase (C14:1), encoded by WP_011902242.1 or (WP_011902242.1 and WP_011902246.1).
- Glycerol 3-phosphate + Tetradecanoyl-phosphate (n-C14:1) => 1-tetradec-7-enoyl-sn-glycerol 3-phosphate + H+ + Phosphate in the cytosol. Acyl-phosphate:glycerol-3-phosphate acyltransferase (C14:1), encoded by WP_011902139.1.
- 1-tetradec-7-enoyl-sn-glycerol 3-phosphate + Cis-tetradec-7-enoyl-[acyl-carrier protein] (n-C14:1) => Acyl carrier protein + 1,2-ditetradec-7-enoyl-sn-glycerol 3-phosphate in the cytosol. 1-tetradec-7-enoyl-sn-glycerol 3-phosphate O-acyltransferase (n-C14:1) (EC 2.3.1.51), encoded by WP_011903701.1.
- CTP + H+ + 1,2-ditetradec-7-enoyl-sn-glycerol 3-phosphate => CDP-1,2-ditetradec-7-enoylglycerol + Diphosphate in the cytosol. CDP-diacylglycerol synthetase (n-C14:1) (EC 2.7.7.41), encoded by WP_011903283.1.
- CDP-1,2-ditetradec-7-enoylglycerol + Glycerol 3-phosphate => CMP + H+ + Phosphatidylglycerophosphate (ditetradec-7-enoyl, n-C14:1) in the cytosol. Phosphatidylglycerol synthase (n-C14:1), encoded by WP_011902261.1.
- H2O + Phosphatidylglycerophosphate (ditetradec-7-enoyl, n-C14:1) => Phosphatidylglycerol (ditetradec-7-enoyl, n-C14:1) + Phosphate in the cytosol. Phosphatidylglycerol phosphate phosphatase (n-C14:1), encoded by WP_011902068.1.
- H2O + 1,2-ditetradec-7-enoyl-sn-glycerol 3-phosphate => 1,2-Diacyl-sn-glycerol (ditetradec-7-enoyl, n-C14:1) + Phosphate in the cytosol. Phosphatidate phosphatase (n-C14:1), no gene assigned.
- 1,2-Diacyl-sn-glycerol (ditetradec-7-enoyl, n-C14:1) + ATP => ADP + H+ + 1,2-ditetradec-7-enoyl-sn-glycerol 3-phosphate in the cytosol. Diacylglycerol kinase (n-C14:1), encoded by WP_011903424.1.
- H+ + Palmitoyl-ACP (n-C16:0ACP) + Phosphate => Acyl carrier protein + Hexadecanoyl-phosphate (n-C16:0) in the cytosol. Acyl-(acyl carrier protein):phosphate acyltransferase (C16:0), encoded by WP_011902242.1 or (WP_011902242.1 and WP_011902246.1).
- Glycerol 3-phosphate + Hexadecanoyl-phosphate (n-C16:0) => 1-hexadecanoyl-sn-glycerol 3-phosphate + H+ + Phosphate in the cytosol. Acyl-phosphate:glycerol-3-phosphate acyltransferase (C16:0), encoded by WP_011902139.1.
- 1-hexadecanoyl-sn-glycerol 3-phosphate + Palmitoyl-ACP (n-C16:0ACP) => Acyl carrier protein + 1,2-dihexadecanoyl-sn-glycerol 3-phosphate in the cytosol. 1-hexadecanoyl-sn-glycerol 3-phosphate O-acyltransferase (n-C16:0) (EC 2.3.1.51), encoded by WP_011903421.1 or WP_011903701.1.
- CTP + H+ + 1,2-dihexadecanoyl-sn-glycerol 3-phosphate => CDP-1,2-dihexadecanoylglycerol + Diphosphate in the cytosol. CDP-diacylglycerol synthetase (n-C16:0) (EC 2.7.7.41), encoded by WP_011903283.1.
- CDP-1,2-dihexadecanoylglycerol + Myo-Inositol => CMP + H+ + Phosphatidyl 1D myo inositol in the cytosol. CDPPT160, no gene assigned.
- CDP-1,2-dihexadecanoylglycerol + Glycerol 3-phosphate => CMP + H+ + Phosphatidylglycerophosphate (dihexadecanoyl, n-C16:0) in the cytosol. Phosphatidylglycerol synthase (n-C16:0) (EC 2.7.8.5), encoded by WP_011902261.1.
- H2O + Phosphatidylglycerophosphate (dihexadecanoyl, n-C16:0) => Phosphatidylglycerol (dihexadecanoyl, n-C16:0) + Phosphate in the cytosol. Phosphatidylglycerol phosphate phosphatase (n-C16:0) (EC 3.1.3.27), encoded by WP_011902068.1.
- CDP-1,2-dihexadecanoylglycerol + L-Serine => CMP + H+ + Phosphatidylserine (dihexadecanoyl, n-C16:0) in the cytosol. Phosphatidylserine syntase (n-C16:0) (EC 2.7.8.8), encoded by WP_011902900.1.
- H+ + Phosphatidylserine (dihexadecanoyl, n-C16:0) => CO2 + Phosphatidylethanolamine (dihexadecanoyl, n-C16:0) in the cytosol. Phosphatidylserine decarboxylase (n-C16:0) (EC 4.1.1.65), encoded by WP_011902901.1.
- H+ + Cis-hexadec-9-enoyl-[acyl-carrier protein] (n-C16:1) + Phosphate => Acyl carrier protein + Hexadecanoyl-phosphate (n-C16:1) in the cytosol. Acyl-(acyl carrier protein):phosphate acyltransferase (C16:1), encoded by WP_011902242.1 or (WP_011902242.1 and WP_011902246.1).
- Glycerol 3-phosphate + Hexadecanoyl-phosphate (n-C16:1) => 1-hexadec-9-enoyl-sn-glycerol 3-phosphate + H+ + Phosphate in the cytosol. Acyl-phosphate:glycerol-3-phosphate acyltransferase (C16:1), encoded by WP_011902139.1.
- 1-hexadec-9-enoyl-sn-glycerol 3-phosphate + Cis-hexadec-9-enoyl-[acyl-carrier protein] (n-C16:1) => Acyl carrier protein + 1,2-dihexadec-9-enoyl-sn-glycerol 3-phosphate in the cytosol. 1-hexadec-7-enoyl-sn-glycerol 3-phosphate O-acyltransferase (n-C16:1) (EC 2.3.1.51), encoded by WP_011903421.1 or WP_011903701.1.
- CTP + H+ + 1,2-dihexadec-9-enoyl-sn-glycerol 3-phosphate => CDP-1,2-dihexadec-9-enoylglycerol + Diphosphate in the cytosol. CDP-diacylglycerol synthetase (n-C16:1) (EC 2.7.7.41), encoded by WP_011903283.1.
- CDP-1,2-dihexadec-9-enoylglycerol + Glycerol 3-phosphate => CMP + H+ + Phosphatidylglycerophosphate (dihexadec-9-enoyl, n-C16:1) in the cytosol. Phosphatidylglycerol synthase (n-C16:1) (EC 2.7.8.5), encoded by WP_011902261.1.
- H2O + Phosphatidylglycerophosphate (dihexadec-9-enoyl, n-C16:1) => Phosphatidylglycerol (dihexadec-9-enoyl, n-C16:1) + Phosphate in the cytosol. Phosphatidylglycerol phosphate phosphatase (n-C16:1) (EC 3.1.3.27), encoded by WP_011902068.1.
- CDP-1,2-dihexadec-9-enoylglycerol + L-Serine => CMP + H+ + Phosphatidylserine (dihexadec-9-enoyl, n-C16:1) in the cytosol. Phosphatidylserine syntase (n-C16:1) (EC 2.7.8.8), encoded by WP_011902900.1.
- H+ + Phosphatidylserine (dihexadec-9-enoyl, n-C16:1) => CO2 + Phosphatidylethanolamine (dihexadec-9enoyl, n-C16:1) in the cytosol. Phosphatidylserine decarboxylase (n-C16:1) (EC 4.1.1.65), encoded by WP_011902901.1.
- H+ + Octadecanoyl-ACP (n-C18:0ACP) + Phosphate => Acyl carrier protein + Octadecanoyl-phosphate (n-C18:0) in the cytosol. Acyl-(acyl carrier protein):phosphate acyltransferase (C18:0), encoded by WP_011902242.1 or (WP_011902242.1 and WP_011902246.1).
- Glycerol 3-phosphate + Octadecanoyl-phosphate (n-C18:0) => 1-octadecanoyl-sn-glycerol 3-phosphate + H+ + Phosphate in the cytosol. Acyl-phosphate:glycerol-3-phosphate acyltransferase (C18:0), encoded by WP_011902139.1.
- 1-octadecanoyl-sn-glycerol 3-phosphate + Octadecanoyl-ACP (n-C18:0ACP) => Acyl carrier protein + 1,2-dioctadecanoyl-sn-glycerol 3-phosphate in the cytosol. 1-octadecanoyl-sn-glycerol 3-phosphate O-acyltransferase (n-C18:0) (EC 2.3.1.51), encoded by WP_011903421.1 or WP_011903701.1.
- CTP + H+ + 1,2-dioctadecanoyl-sn-glycerol 3-phosphate => CDP-1,2-dioctadecanoylglycerol + Diphosphate in the cytosol. CDP-diacylglycerol synthetase (n-C18:0) (EC 2.7.7.41), encoded by WP_011903283.1.
- CDP-1,2-dioctadecanoylglycerol + Glycerol 3-phosphate => CMP + H+ + Phosphatidylglycerophosphate (dioctadecanoyl, n-C18:0) in the cytosol. Phosphatidylglycerol synthase (n-C18:0) (EC 2.7.8.5), encoded by WP_011902261.1.
- H2O + Phosphatidylglycerophosphate (dioctadecanoyl, n-C18:0) => Phosphatidylglycerol (dioctadecanoyl, n-C18:0) + Phosphate in the cytosol. Phosphatidylglycerol phosphate phosphatase (n-C18:0) (EC 3.1.3.27), encoded by WP_011902068.1.
- CDP-1,2-dioctadecanoylglycerol + L-Serine => CMP + H+ + Phosphatidylserine (dioctadecanoyl, n-C18:0) in the cytosol. Phosphatidylserine syntase (n-C18:0) (EC 2.7.8.8), encoded by WP_011902900.1.
- H+ + Phosphatidylserine (dioctadecanoyl, n-C18:0) => CO2 + Phosphatidylethanolamine (dioctadecanoyl, n-C18:0) in the cytosol. Phosphatidylserine decarboxylase (n-C18:0) (EC 4.1.1.65), encoded by WP_011902901.1.
- H2O + 1,2-dioctadecanoyl-sn-glycerol 3-phosphate => 1,2-Diacyl-sn-glycerol (dioctadecanoyl, n-C18:0) + Phosphate in the cytosol. Phosphatidate phosphatase (n-C18:0), no gene assigned.
- 1,2-Diacyl-sn-glycerol (dioctadecanoyl, n-C18:0) + ATP => ADP + H+ + 1,2-dioctadecanoyl-sn-glycerol 3-phosphate in the cytosol. Diacylglycerol kinase (n-C18:0), encoded by WP_011903424.1.
- H+ + Cis-octadec-11-enoyl-[acyl-carrier protein] (n-C18:1) + Phosphate => Acyl carrier protein + Octadecanoyl-phosphate (n-C18:1) in the cytosol. Acyl-(acyl carrier protein):phosphate acyltransferase (C18:1), encoded by WP_011902242.1 or (WP_011902242.1 and WP_011902246.1).
- Glycerol 3-phosphate + Octadecanoyl-phosphate (n-C18:1) => 1-octadec-11-enoyl-sn-glycerol 3-phosphate + H+ + Phosphate in the cytosol. Acyl-phosphate:glycerol-3-phosphate acyltransferase (C18:1), encoded by WP_011902139.1.
- 1-octadec-11-enoyl-sn-glycerol 3-phosphate + Cis-octadec-11-enoyl-[acyl-carrier protein] (n-C18:1) => Acyl carrier protein + 1,2-dioctadec-11-enoyl-sn-glycerol 3-phosphate in the cytosol. 1-octadec-7-enoyl-sn-glycerol 3-phosphate O-acyltransferase (n-C18:1) (EC 2.3.1.51), encoded by WP_011903421.1 or WP_011903701.1.
- CTP + H+ + 1,2-dioctadec-11-enoyl-sn-glycerol 3-phosphate => CDP-1,2-dioctadec-11-enoylglycerol + Diphosphate in the cytosol. CDP-diacylglycerol synthetase (n-C18:1) (EC 2.7.7.41), encoded by WP_011903283.1.
- CDP-1,2-dioctadec-11-enoylglycerol + Glycerol 3-phosphate => CMP + H+ + Phosphatidylglycerophosphate (dioctadec-11-enoyl, n-C18:1) in the cytosol. Phosphatidylglycerol synthase (n-C18:1) (EC 2.7.8.5), encoded by WP_011902261.1.
- H2O + Phosphatidylglycerophosphate (dioctadec-11-enoyl, n-C18:1) => Phosphatidylglycerol (dioctadec-11-enoyl, n-C18:1) + Phosphate in the cytosol. Phosphatidylglycerol phosphate phosphatase (n-C18:1) (EC 3.1.3.27), encoded by WP_011902068.1.
- CDP-1,2-dioctadec-11-enoylglycerol + L-Serine => CMP + H+ + Phosphatidylserine (dioctadec-11-enoyl, n-C18:1) in the cytosol. Phosphatidylserine syntase (n-C18:1) (EC 2.7.8.8), encoded by WP_011902900.1.
- H+ + Phosphatidylserine (dioctadec-11-enoyl, n-C18:1) => CO2 + Phosphatidylethanolamine (dioctadec-11-enoyl, n-C18:1) in the cytosol. Phosphatidylserine decarboxylase (n-C18:1) (EC 4.1.1.65), encoded by WP_011902901.1.
- H2O + 1,2-dioctadec-11-enoyl-sn-glycerol 3-phosphate => 1,2-Diacyl-sn-glycerol (dioctadec-11-enoyl, n-C18:1) + Phosphate in the cytosol. Phosphatidate phosphatase (n-C18:1), no gene assigned.
- 1,2-Diacyl-sn-glycerol (dioctadec-11-enoyl, n-C18:1) + ATP => ADP + H+ + 1,2-dioctadec-11-enoyl-sn-glycerol 3-phosphate in the cytosol. Diacylglycerol kinase (n-C18:1), encoded by WP_011903424.1.
- 1,2-Diacyl-sn-glycerol (dihexadecanoyl, n-C16:0) + ATP => ADP + H+ + 1,2-dihexadecanoyl-sn-glycerol 3-phosphate in the cytosol. Diacylglycerol kinase (n-C16:0) (EC 2.7.1.107), encoded by WP_011903424.1.
- 2-dodecanoyl-sn-glycerol 3-phosphate + H2O => Dodecanoate (n-C12:0) + Glycerol 3-phosphate + 2 H+ in the cytosol. Lysophospholipase L2 (2-acylglycerophosphotidate, n-C12:0) (EC 3.1.1.5), no gene assigned.
- 2-Acyl-sn-glycero-3-phosphoethanolamine (n-C12:0) + ATP + Dodecanoate (n-C12:0) => AMP + Phosphatidylethanolamine (didodecanoyl, n-C12:0) + Diphosphate in the cytosol. 2-acyl-glycerophospho-ethanolamine acyltransferase (n-C12:0), no gene assigned.
- 2-Acyl-sn-glycero-3-phosphoglycerol (n-C12:0) + ATP + Dodecanoate (n-C12:0) => AMP + Phosphatidylglycerol (didodecanoyl, n-C12:0) + Diphosphate in the cytosol. 2-acyl-glycerophospho-glycerol acyltransferase (n-C12:0), no gene assigned.
- Glycerol 3-phosphate + Nicotinamide adenine dinucleotide <=> Dihydroxyacetone phosphate + H+ + Nicotinamide adenine dinucleotide - reduced in the cytosol. Glycerol-3-phosphate dehydrogenase (NAD) (EC 1.1.1.94), encoded by WP_011902931.1 or WP_011903779.1.
- Dihydroxyacetone phosphate + H+ + Nicotinamide adenine dinucleotide phosphate - reduced => Glycerol 3-phosphate + Nicotinamide adenine dinucleotide phosphate in the cytosol. Glycerol-3-phosphate dehydrogenase (NADP) (EC 1.1.1.94), encoded by WP_011903779.1.
- 2-tetradecanoyl-sn-glycerol 3-phosphate + H2O => Glycerol 3-phosphate + 2 H+ + Tetradecanoate (n-C14:0) in the cytosol. Lysophospholipase L2 (2-acylglycerophosphotidate, n-C14:0) (EC 3.1.1.5), no gene assigned.
- 2-Acyl-sn-glycero-3-phosphoethanolamine (n-C14:0) + ATP + Tetradecanoate (n-C14:0) => AMP + Phosphatidylethanolamine (ditetradecanoyl, n-C14:0) + Diphosphate in the cytosol. 2-acyl-glycerophospho-ethanolamine acyltransferase (n-C14:0), no gene assigned.
- 2-Acyl-sn-glycero-3-phosphoglycerol (n-C14:0) + ATP + Tetradecanoate (n-C14:0) => AMP + Phosphatidylglycerol (ditetradecanoyl, n-C14:0) + Diphosphate in the cytosol. 2-acyl-glycerophospho-glycerol acyltransferase (n-C14:0), no gene assigned.
- 2-tetradec-7-enoyl-sn-glycerol 3-phosphate + H2O => Glycerol 3-phosphate + 2 H+ + Tetradecenoate (n-C14:1) in the cytosol. Lysophospholipase L2 (2-acylglycerophosphotidate, n-C14:1) (EC 3.1.1.5), no gene assigned.
- 2-Acyl-sn-glycero-3-phosphoethanolamine (n-C14:1) + ATP + Tetradecenoate (n-C14:1) => AMP + Phosphatidylethanolamine (ditetradec-7-enoyl, n-C14:1) + Diphosphate in the cytosol. 2-acyl-glycerophospho-ethanolamine acyltransferase (n-C14:1), no gene assigned.
- 2-hexadecanoyl-sn-glycerol 3-phosphate + H2O => Glycerol 3-phosphate + 2 H+ + Hexadecanoate (n-C16:0) in the cytosol. Lysophospholipase L2 (2-acylglycerophosphotidate, n-C16:0) (EC 3.1.1.5), no gene assigned.
- 2-Acyl-sn-glycero-3-phosphoethanolamine (n-C16:0) + ATP + Hexadecanoate (n-C16:0) => AMP + Phosphatidylethanolamine (dihexadecanoyl, n-C16:0) + Diphosphate in the cytosol. 2-acyl-glycerophospho-ethanolamine acyltransferase (n-C16:0) (EC 2.3.1.40), no gene assigned.
- 2-Acyl-sn-glycero-3-phosphoglycerol (n-C16:0) + ATP + Hexadecanoate (n-C16:0) => AMP + Phosphatidylglycerol (dihexadecanoyl, n-C16:0) + Diphosphate in the cytosol. 2-acyl-glycerophospho-glycerol acyltransferase (n-C16:0), no gene assigned.
- 2-hexadec-9-enoyl-sn-glycerol 3-phosphate + H2O => Glycerol 3-phosphate + 2 H+ + Hexadecenoate (n-C16:1) in the cytosol. Lysophospholipase L2 (2-acylglycerophosphotidate, n-C16:1), no gene assigned.
- 2-Acyl-sn-glycero-3-phosphoglycerol (n-C16:1) + ATP + Hexadecenoate (n-C16:1) => AMP + Phosphatidylglycerol (dihexadec-9-enoyl, n-C16:1) + Diphosphate in the cytosol. 2-acyl-glycerophospho-glycerol acyltransferase (n-C16:1), no gene assigned.
- 2-octadecanoyl-sn-glycerol 3-phosphate + H2O => Glycerol 3-phosphate + 2 H+ + Octadecanoate (n-C18:0) in the cytosol. Lysophospholipase L2 (2-acylglycerophosphotidate, n-C18:0) (EC 3.1.1.5), no gene assigned.
- 2-Acyl-sn-glycero-3-phosphoethanolamine (n-C18:0) + ATP + Octadecanoate (n-C18:0) => AMP + Phosphatidylethanolamine (dioctadecanoyl, n-C18:0) + Diphosphate in the cytosol. 2-acyl-glycerophospho-ethanolamine acyltransferase (n-C18:0) (EC 2.3.1.40), no gene assigned.
- 2-Acyl-sn-glycero-3-phosphoethanolamine (n-C16:1) + H2O => Sn-Glycero-3-phosphoethanolamine + H+ + Hexadecenoate (n-C16:1) in the cytosol. Lysophospholipase L2 (2-acylglycerophosphoethanolamine, n-C16:1), no gene assigned.
- Sn-Glycero-3-phosphoethanolamine + H2O => Ethanolamine + Glycerol 3-phosphate + H+ in the cytosol. Glycerophosphodiester phosphodiesterase (Glycerophosphoethanolamine) (EC 3.1.4.46), no gene assigned.
- H2O + Phosphatidylglycerophosphate (didodecanoyl, n-C12:0) => Phosphatidylglycerol (didodecanoyl, n-C12:0) + Phosphate in the periplasm. Phosphatidylglycerol phosphate phosphatase (periplasm, n-C14:0) (EC 3.1.3.27), encoded by WP_011902068.1.
- 2 Phosphatidylglycerol (didodecanoyl, n-C12:0) <=> Cardiolipin (tetradodecanoyl, n-C12:0) + Glycerol in the periplasm. Cardiolipin synthase (periplasmic, n-C12:0), encoded by WP_011903229.1.
- Cardiolipin (tetradodecanoyl, n-C12:0) + H2O => H+ + 1,2-didodecanoyl-sn-glycerol 3-phosphate + Phosphatidylglycerol (didodecanoyl, n-C12:0) in the periplasm. Cardiolipin hydrolase (periplasm, n-C12:0), no gene assigned.
- H2O + 1,2-didodecanoyl-sn-glycerol 3-phosphate => 2-dodecanoyl-sn-glycerol 3-phosphate + Dodecanoate (n-C12:0) in the periplasm. Phospholipase A1 (phosphatidate, n-C12:0) (periplasm) (EC 3.1.1.32), no gene assigned.
- H2O + 1,2-didodecanoyl-sn-glycerol 3-phosphate => 1-dodecanoyl-sn-glycerol 3-phosphate + Dodecanoate (n-C12:0) + H+ in the periplasm. Phospholipase A2 (phosphatidate, n-C12:0) (periplasm) (EC 3.1.1.4), no gene assigned.
- 1-dodecanoyl-sn-glycerol 3-phosphate + H2O => Dodecanoate (n-C12:0) + Glycerol 3-phosphate + H+ in the periplasm. Lysophospholipase L1 (2-acylglycerophosphotidate, n-C12:0) (periplasm) (EC 3.1.1.5), encoded by WP_011902779.1.
- H2O + Phosphatidylglycerol (didodecanoyl, n-C12:0) => 2-Acyl-sn-glycero-3-phosphoglycerol (n-C12:0) + Dodecanoate (n-C12:0) + H+ in the periplasm. Phospholipase A1 (phosphatidylglycerol, n-C12:0) (periplasm), no gene assigned.
- 2 Phosphatidylglycerol (ditetradecanoyl, n-C14:0) <=> Cardiolipin (tetratetradecanoyl, n-C14:0) + Glycerol in the periplasm. Cardiolipin synthase (periplasmic, n-C14:0), encoded by WP_011903229.1.
- Cardiolipin (tetratetradecanoyl, n-C14:0) + H2O => H+ + 1,2-ditetradecanoyl-sn-glycerol 3-phosphate + Phosphatidylglycerol (ditetradecanoyl, n-C14:0) in the periplasm. Cardiolipin hydrolase (periplasm, n-C14:0), no gene assigned.
- H2O + 1,2-ditetradecanoyl-sn-glycerol 3-phosphate => 2-tetradecanoyl-sn-glycerol 3-phosphate + Tetradecanoate (n-C14:0) in the periplasm. Phospholipase A1 (phosphatidate, n-C14:0) (periplasm) (EC 3.1.1.32), no gene assigned.
- H2O + Phosphatidylglycerol (ditetradecanoyl, n-C14:0) => 2-Acyl-sn-glycero-3-phosphoglycerol (n-C14:0) + H+ + Tetradecanoate (n-C14:0) in the periplasm. Phospholipase A1 (phosphatidylglycerol, n-C14:0) (periplasm), no gene assigned.
- 2 Phosphatidylglycerol (ditetradec-7-enoyl, n-C14:1) <=> Cardiolipin (tetratetradec-7-enoyl, n-C14:1) + Glycerol in the periplasm. Cardiolipin synthase (periplasmic, n-C14:1), encoded by WP_011903229.1.
- Cardiolipin (tetratetradec-7-enoyl, n-C14:1) + H2O => H+ + 1,2-ditetradec-7-enoyl-sn-glycerol 3-phosphate + Phosphatidylglycerol (ditetradec-7-enoyl, n-C14:1) in the periplasm. Cardiolipin hydrolase (periplasm, n-C14:1), no gene assigned.
- H2O + 1,2-ditetradec-7-enoyl-sn-glycerol 3-phosphate => 2-tetradec-7-enoyl-sn-glycerol 3-phosphate + Tetradecenoate (n-C14:1) in the periplasm. Phospholipase A1 (phosphatidate, n-C14:1) (periplasm) (EC 3.1.1.32), no gene assigned.
- H2O + 1,2-ditetradec-7-enoyl-sn-glycerol 3-phosphate => 1-tetradec-7-enoyl-sn-glycerol 3-phosphate + H+ + Tetradecenoate (n-C14:1) in the periplasm. Phospholipase A2 (phosphatidate, n-C14:1) (periplasm) (EC 3.1.1.4), no gene assigned.
- 1-tetradec-7-enoyl-sn-glycerol 3-phosphate + H2O => Glycerol 3-phosphate + H+ + Tetradecenoate (n-C14:1) in the periplasm. Lysophospholipase L1 (2-acylglycerophosphotidate, n-C14:1) (periplasm) (EC 3.1.1.5), encoded by WP_011902779.1.
- 2 Phosphatidylglycerol (dihexadecanoyl, n-C16:0) <=> Cardiolipin (tetrahexadecanoyl, n-C16:0) + Glycerol in the periplasm. Cardiolipin synthase (periplasmic, n-C16:0), encoded by WP_011903229.1.
- Cardiolipin (tetrahexadecanoyl, n-C16:0) + H2O => H+ + 1,2-dihexadecanoyl-sn-glycerol 3-phosphate + Phosphatidylglycerol (dihexadecanoyl, n-C16:0) in the periplasm. Cardiolipin hydrolase (periplasm, n-C16:0), no gene assigned.
- H2O + 1,2-dihexadecanoyl-sn-glycerol 3-phosphate => 2-hexadecanoyl-sn-glycerol 3-phosphate + Hexadecanoate (n-C16:0) in the periplasm. Phospholipase A1 (phosphatidate, n-C16:0) (periplasm) (EC 3.1.1.32), no gene assigned.
- H2O + Phosphatidylglycerol (dihexadecanoyl, n-C16:0) => 2-Acyl-sn-glycero-3-phosphoglycerol (n-C16:0) + H+ + Hexadecanoate (n-C16:0) in the periplasm. Phospholipase A1 (phosphatidylglycerol, n-C16:0) (periplasm), no gene assigned.
- 2 Phosphatidylglycerol (dihexadec-9-enoyl, n-C16:1) <=> Cardiolipin (tetrahexadec-9-enoyl, n-C16:1) + Glycerol in the periplasm. Cardiolipin synthase (periplasmic, n-C16:1), encoded by WP_011903229.1.
- Cardiolipin (tetrahexadec-9-enoyl, n-C16:1) + H2O => H+ + 1,2-dihexadec-9-enoyl-sn-glycerol 3-phosphate + Phosphatidylglycerol (dihexadec-9-enoyl, n-C16:1) in the periplasm. Cardiolipin hydrolase (periplasm, n-C16:1), no gene assigned.
- H2O + 1,2-dihexadec-9-enoyl-sn-glycerol 3-phosphate => 2-hexadec-9-enoyl-sn-glycerol 3-phosphate + Hexadecenoate (n-C16:1) in the periplasm. Phospholipase A1 (phosphatidate, n-C16:1) (periplasm), no gene assigned.
- H2O + Phosphatidylglycerol (dihexadec-9-enoyl, n-C16:1) => 2-Acyl-sn-glycero-3-phosphoglycerol (n-C16:1) + H+ + Hexadecenoate (n-C16:1) in the periplasm. Phospholipase A1 (phosphatidylglycerol, n-C16:1) (periplasm), no gene assigned.
- 2 Phosphatidylglycerol (dioctadecanoyl, n-C18:0) <=> Cardiolipin (tetraoctadecanoyl, n-C18:0) + Glycerol in the periplasm. Cardiolipin synthase (periplasmic, n-C18:0), encoded by WP_011903229.1.
- Cardiolipin (tetraoctadecanoyl, n-C18:0) + H2O => H+ + 1,2-dioctadecanoyl-sn-glycerol 3-phosphate + Phosphatidylglycerol (dioctadecanoyl, n-C18:0) in the periplasm. Cardiolipin hydrolase (periplasm, n-C18:0), no gene assigned.
- H2O + 1,2-dioctadecanoyl-sn-glycerol 3-phosphate => 2-octadecanoyl-sn-glycerol 3-phosphate + Octadecanoate (n-C18:0) in the periplasm. Phospholipase A1 (phosphatidate, n-C18:0) (periplasm) (EC 3.1.1.32), no gene assigned.
- H2O + 1,2-dioctadecanoyl-sn-glycerol 3-phosphate => 1-octadecanoyl-sn-glycerol 3-phosphate + H+ + Octadecanoate (n-C18:0) in the periplasm. Phospholipase A2 (phosphatidate, n-C18:0) (periplasm) (EC 3.1.1.4), no gene assigned.
- 1-octadecanoyl-sn-glycerol 3-phosphate + H2O => Glycerol 3-phosphate + H+ + Octadecanoate (n-C18:0) in the periplasm. Lysophospholipase L1 (2-acylglycerophosphotidate, n-C18:0) (periplasm) (EC 3.1.1.5), encoded by WP_011902779.1.
- 2 Phosphatidylglycerol (dioctadec-11-enoyl, n-C18:1) <=> Cardiolipin (tetraoctadec-11-enoyl, n-C18:1) + Glycerol in the periplasm. Cardiolipin synthase (periplasmic, n-C18:1), encoded by WP_011903229.1.
- Cardiolipin (tetraoctadec-11-enoyl, n-C18:1) + H2O => H+ + 1,2-dioctadec-11-enoyl-sn-glycerol 3-phosphate + Phosphatidylglycerol (dioctadec-11-enoyl, n-C18:1) in the periplasm. Cardiolipin hydrolase (periplasm, n-C18:1), no gene assigned.
- H2O + 1,2-dioctadec-11-enoyl-sn-glycerol 3-phosphate => 1-octadec-11-enoyl-sn-glycerol 3-phosphate + H+ + Octadecenoate (n-C18:1) in the periplasm. Phospholipase A2 (phosphatidate, n-C18:1) (periplasm), no gene assigned.
- 1-octadec-11-enoyl-sn-glycerol 3-phosphate + H2O => Glycerol 3-phosphate + H+ + Octadecenoate (n-C18:1) in the periplasm. Lysophospholipase L1 (2-acylglycerophosphotidate, n-C18:1) (periplasm), encoded by WP_011902779.1.
- H2O + Phosphatidylglycerol (dioctadec-11-enoyl, n-C18:1) => 2-Acyl-sn-glycero-3-phosphoglycerol (n-C18:1) + H+ + Octadecenoate (n-C18:1) in the periplasm. Phospholipase A1 (phosphatidylglycerol, n-C18:1) (periplasm), no gene assigned.
- H2O + Phosphatidylglycerophosphate (ditetradecanoyl, n-C14:0) => Phosphatidylglycerol (ditetradecanoyl, n-C14:0) + Phosphate in the periplasm. Phosphatidylglycerol phosphate phosphatase (periplasm, n-C14:0), encoded by WP_011902068.1.
- H2O + Phosphatidylglycerophosphate (ditetradec-7-enoyl, n-C14:1) => Phosphatidylglycerol (ditetradec-7-enoyl, n-C14:1) + Phosphate in the periplasm. Phosphatidylglycerol phosphate phosphatase (periplasm, n-C14:1), encoded by WP_011902068.1.
- H2O + Phosphatidylglycerophosphate (dihexadecanoyl, n-C16:0) => Phosphatidylglycerol (dihexadecanoyl, n-C16:0) + Phosphate in the periplasm. Phosphatidylglycerol phosphate phosphatase (periplasm, n-C16:0) (EC 3.1.3.27), encoded by WP_011902068.1.
- H2O + Phosphatidylglycerophosphate (dihexadec-9-enoyl, n-C16:1) => Phosphatidylglycerol (dihexadec-9-enoyl, n-C16:1) + Phosphate in the periplasm. Phosphatidylglycerol phosphate phosphatase (periplasm, n-C16:1) (EC 3.1.3.27), encoded by WP_011902068.1.
- H2O + Phosphatidylglycerophosphate (dioctadecanoyl, n-C18:0) => Phosphatidylglycerol (dioctadecanoyl, n-C18:0) + Phosphate in the periplasm. Phosphatidylglycerol phosphate phosphatase (periplasm, n-C18:0) (EC 3.1.3.27), encoded by WP_011902068.1.
- H2O + Phosphatidylglycerophosphate (dioctadec-11-enoyl, n-C18:1) => Phosphatidylglycerol (dioctadec-11-enoyl, n-C18:1) + Phosphate in the periplasm. Phosphatidylglycerol phosphate phosphatase (periplasm, n-C18:1) (EC 3.1.3.27), encoded by WP_011902068.1.
- H2O + Phosphatidylethanolamine (didodecanoyl, n-C12:0) => 2-Acyl-sn-glycero-3-phosphoethanolamine (n-C12:0) + Dodecanoate (n-C12:0) + H+ in the periplasm. Phospholipase A1 (phosphatidylethanolamine, n-C12:0) (periplasm), no gene assigned.
- H2O + Phosphatidylethanolamine (ditetradecanoyl, n-C14:0) => 2-Acyl-sn-glycero-3-phosphoethanolamine (n-C14:0) + H+ + Tetradecanoate (n-C14:0) in the periplasm. Phospholipase A1 (phosphatidylethanolamine, n-C14:0) (periplasm), no gene assigned.
- H2O + Phosphatidylethanolamine (ditetradec-7-enoyl, n-C14:1) => 2-Acyl-sn-glycero-3-phosphoethanolamine (n-C14:1) + H+ + Tetradecenoate (n-C14:1) in the periplasm. Phospholipase A1 (phosphatidylethanolamine, n-C14:1) (periplasm), no gene assigned.
- H2O + Phosphatidylethanolamine (dihexadecanoyl, n-C16:0) => 2-Acyl-sn-glycero-3-phosphoethanolamine (n-C16:0) + H+ + Hexadecanoate (n-C16:0) in the periplasm. Phospholipase A1 (phosphatidylethanolamine, n-C16:0) (periplasm) (EC 3.1.1.32), no gene assigned.
- H2O + Phosphatidylethanolamine (dihexadec-9enoyl, n-C16:1) => 2-Acyl-sn-glycero-3-phosphoethanolamine (n-C16:1) + H+ + Hexadecenoate (n-C16:1) in the periplasm. Phospholipase A1 (phosphatidylethanolamine, n-C16:1) (periplasm), no gene assigned.
- H2O + Phosphatidylethanolamine (dioctadecanoyl, n-C18:0) => 2-Acyl-sn-glycero-3-phosphoethanolamine (n-C18:0) + H+ + Octadecanoate (n-C18:0) in the periplasm. Phospholipase A1 (phosphatidylethanolamine, n-C18:0) (periplasm) (EC 3.1.1.32), no gene assigned.
- H2O + Phosphatidylethanolamine (dioctadec-11-enoyl, n-C18:1) => 2-Acyl-sn-glycero-3-phosphoethanolamine (n-C18:1) + H+ + Octadecenoate (n-C18:1) in the periplasm. Phospholipase A1 (phosphatidylethanolamine, n-C18:1) (periplasm), no gene assigned.
- H2O + Phosphatidylethanolamine (didodecanoyl, n-C12:0) => 1-Acyl-sn-glycero-3-phosphoethanolamine (n-C12:0) + Dodecanoate (n-C12:0) + H+ in the periplasm. Phospholipase A2 (phosphatidylethanolamine, n-C12:0) (periplasm), no gene assigned.
- 1-Acyl-sn-glycero-3-phosphoethanolamine (n-C12:0) + H2O => Dodecanoate (n-C12:0) + Sn-Glycero-3-phosphoethanolamine + H+ in the periplasm. Lysophospholipase L1 (2-acylglycerophosphoethanolamine, n-C12:0) (periplasm), encoded by WP_011902779.1.
- H2O + Phosphatidylethanolamine (dihexadecanoyl, n-C16:0) => 1-Acyl-sn-glycero-3-phosphoethanolamine (n-C16:0) + H+ + Hexadecanoate (n-C16:0) in the periplasm. Phospholipase A2 (phosphatidylethanolamine, n-C16:0) (periplasm), no gene assigned.
- 1-Acyl-sn-glycero-3-phosphoethanolamine (n-C16:0) + H2O => Sn-Glycero-3-phosphoethanolamine + H+ + Hexadecanoate (n-C16:0) in the periplasm. Lysophospholipase L1 (2-acylglycerophosphoethanolamine, n-C16:0) (periplasm), encoded by WP_011902779.1.
- H2O + Phosphatidylethanolamine (dioctadecanoyl, n-C18:0) => 1-Acyl-sn-glycero-3-phosphoethanolamine (n-C18:0) + H+ + Octadecanoate (n-C18:0) in the periplasm. Phospholipase A2 (phosphatidylethanolamine, n-C18:0) (periplasm), no gene assigned.
- 1-Acyl-sn-glycero-3-phosphoethanolamine (n-C18:0) + H2O => Sn-Glycero-3-phosphoethanolamine + H+ + Octadecanoate (n-C18:0) in the periplasm. Lysophospholipase L1 (2-acylglycerophosphoethanolamine, n-C18:0) (periplasm), encoded by WP_011902779.1.
- H2O + Phosphatidylethanolamine (dioctadec-11-enoyl, n-C18:1) => 1-Acyl-sn-glycero-3-phosphoethanolamine (n-C18:1) + H+ + Octadecenoate (n-C18:1) in the periplasm. Phospholipase A2 (phosphatidylethanolamine, n-C18:1) (periplasm), no gene assigned.
- 1-Acyl-sn-glycero-3-phosphoethanolamine (n-C18:1) + H2O => Sn-Glycero-3-phosphoethanolamine + H+ + Octadecenoate (n-C18:1) in the periplasm. Lysophospholipase L1 (2-acylglycerophosphoethanolamine, n-C18:1) (periplasm), encoded by WP_011902779.1.

Genes: WP_011902242.1, WP_011902246.1, WP_011903421.1, WP_011903701.1, WP_011902139.1, WP_011903229.1, WP_011903424.1, WP_011903283.1, WP_011902931.1, WP_011903779.1, WP_011902779.1, WP_011902068.1, WP_011902261.1, WP_011902901.1, WP_011902900.1